Cyanoamino acid metabolism - Pseudomonas psychrophila
KEGG pathway ppsh00460
Organism: Pseudomonas psychrophila (Prokaryotes > Bacteria > other Gammaproteobacteria > Pseudomonas)
Projected from a reference pathway through KEGG orthologs, so not all of it need apply to this organism.
Class: Metabolism > Metabolism of other amino acids

[Reactions]
- L-Asparagine => L-Aspartate. L-Asparagine + H2O <=> L-Aspartate + Ammonia (R00485, EC 3.5.1.1). Catalysed by L-asparaginase: G5J76_02675; L-asparaginase / beta-aspartyl-peptidase: G5J76_17795.
- 3-Cyano-L-alanine => gamma-Glutamyl-beta-cyanoalanine. 3-Cyano-L-alanine + L-Glutamate <=> gamma-Glutamyl-beta-cyanoalanine + H2O (R03970, EC 2.3.2.2). Catalysed by gamma-glutamyltranspeptidase / glutathione hydrolase: ggt (G5J76_15920), ggt (G5J76_23930).
- 3-Aminopropiononitrile => gamma-Glutamyl-beta-aminopropiononitrile. 3-Aminopropiononitrile + L-Glutamate <=> gamma-Glutamyl-beta-aminopropiononitrile + H2O (R03971, EC 2.3.2.2). Catalysed by gamma-glutamyltranspeptidase / glutathione hydrolase: ggt.
- Dhurrin => (S)-4-Hydroxymandelonitrile. Dhurrin + H2O <=> (S)-4-Hydroxymandelonitrile + beta-D-Glucose (R10035, EC 3.2.1.21). Catalysed by beta-glucosidase: bglX (G5J76_20515).
- Glycine <=> L-Serine. 5,10-Methylenetetrahydrofolate + Glycine + H2O <=> Tetrahydrofolate + L-Serine (R00945, EC 2.1.2.1). Catalysed by glycine hydroxymethyltransferase: G5J76_04840, G5J76_06310.
- Prunasin => Mandelonitrile. Prunasin + H2O <=> Mandelonitrile + D-Glucose (R02558, EC 3.2.1.21). Catalysed by beta-glucosidase: bglX.
- Amygdalin => Prunasin. Prunasin + D-Glucose <=> Amygdalin + H2O (R02985, EC 3.2.1.21). Catalysed by beta-glucosidase: bglX.
- Lotaustralin => (2R)-2-Hydroxy-2-methylbutanenitrile. Lotaustralin + H2O <=> (2R)-2-Hydroxy-2-methylbutanenitrile + beta-D-Glucose (R10039, EC 3.2.1.21). Catalysed by beta-glucosidase: bglX.
- Linamarin => Acetone cyanohydrin. Linamarin + H2O <=> Acetone cyanohydrin + beta-D-Glucose (R10040, EC 3.2.1.21). Catalysed by beta-glucosidase: bglX.
